Gut microbiome atlas model msp_0233: Reactions with no subsystem (part 1 of 3)
Organism: unclassified Lachnoclostridium (metagenomic species pangenome msp_0233)
473 reactions.

1. Raffinose:raffinose alpha-D-galactosyltransferase (rxn00031), EC 2.4.1.166
   2 Melitose <-> Sucrose + 1F-alpha-D-Galactosylraffinose  (cytosol)

2. 4-(4-Deoxy-beta-D-gluc-4-enuronosyl)-D-galacturonate lyase (rxn00047), EC 4.2.2.6
   4-(4-Deoxy-beta-D-gluc-4-enuronosyl)-D-galacturonate -> 2 5-Dehydro-4-deoxy-D-glucuronate  (cytosol)

3. NADH:hydrogen-peroxide oxidoreductase (rxn00066), EC 1.11.1.1
   NADH + H2O2 + H+ -> 2 H2O + NAD  (cytosol)

4. CoA:NAD+ oxidoreductase (rxn00067), EC 1.8.1.14
   NADH + H+ + CoA-disulfide -> NAD + 2 CoA  (cytosol)

5. Triphosphate phosphohydrolase (rxn00106), EC 3.6.1.25, 3.6.1.1
   Phosphate + PPi -> H2O + Triphosphate  (cytosol)

6. ATP:polyphosphate phosphotransferase (rxn00104), EC 2.7.4.1
   ADP + H+ + Triphosphate -> ATP + PPi  (cytosol)

7. adenylate kinase (Inorganic triphosphate) (rxn10052), EC 2.7.4.3
   AMP + H+ + Triphosphate <-> ADP + PPi  (cytosol)

8. Adenosine 3',5'-bisphosphate 3'(2')-phosphohydrolase (rxn00137), EC 3.1.3.7
   H2O + Adenosine 3-5-bisphosphate -> Phosphate + AMP + H+  (cytosol)

9. S-Adenosyl-L-homocysteine aminohydrolase (rxn00142), EC 3.5.4.28
   NH3 + S-Inosyl-L-homocysteine -> H2O + S-Adenosyl-homocysteine + H+  (cytosol)

10. S-Adenosyl-L-methionine:uroporphyrin-III C-methyltransferase (rxn02776), EC 2.1.1.107
   2 S-Adenosyl-L-methionine + 2 H+ + Uroporphyrin III <-> 2 S-Adenosyl-homocysteine + Sirohydrochlorin  (cytosol)

11. S-adenosyl-L-methionine:cobalt-factor-II C20-methyltransferase (rxn04046), EC 2.1.1.151
   S-Adenosyl-L-methionine + Cobalt-precorrin 2 <-> S-Adenosyl-homocysteine + H+ + Cobalt-precorrin 3  (cytosol)

12. uroporphyrinogen methyltransferase (rxn09557), EC 2.1.1.107
   2 S-Adenosyl-L-methionine + UroporphyrinogenIII <-> 2 S-Adenosyl-homocysteine + 4 H+ + Sirohydrochlorin  (cytosol)

13. S-adenosyl-L-methionine:dTDP-3-amino-3,4,6-trideoxy-D-glucoseN-methyltransferase (dTDP-D-desosamine-forming) (rxn14328), EC 2.1.1.-
   2 S-Adenosyl-L-methionine + dTDP-3-amino-3,4,6-trideoxy-D-glucose <-> 2 S-Adenosyl-homocysteine + dTDP-alpha-D-desosamine  (cytosol)

14. sirohydrochlorin ferrochelatase (rxn12221)
   Fe2+ + Sirohydrochlorin <-> 2 H+ + Siroheme  (cytosol)

15. Biomass_Bacteria
   54.613 H2O + 59.98 ATP + 0.001787 NAD + 4.5e-05 NADH + 0.000335 NADPH + 0.000112 NADP + 0.000168 CoA + 0.01128 NH3 + 0.000223 FAD + 0.000223 Pyridoxal phosphate + 0.000223 S-Adenosyl-L-methionine + 0.000279 Acetyl-CoA + 0.2557 L-Glutamate + 0.000223 Heme + 0.003008 Mn2+ + 0.5953 Glycine + 0.003008 Zn2+ + 0.4991 L-Alanine + 0.2091 GTP + 0.3334 L-Lysine + 0.2342 L-Aspartate + 0.000223 GSH + 0.00376 Sulfate + 0.2874 L-Arginine + 0.1298 CTP + 0.2557 L-Glutamine + 0.2097 L-Serine + 0.000223 TPP + 0.003008 Cu2+ + 0.1493 L-Methionine + 0.1401 UTP + 0.004512 Ca2+ + 0.05523 L-Tryptophan + 0.18 L-Phenylalanine + 0.134 L-Tyrosine + 3.1e-05 Malonyl-CoA + 9.8e-05 Succinyl-CoA + 0.08899 L-Cysteine + 0.000223 Tetrahydrofolate + 0.004512 Cl- + 0.4378 L-Leucine + 0.02481 dATP + 0.03327 Putrescine + 0.0921 L-Histidine + 0.000223 5-10-Methylenetetrahydrofolate + 0.2148 L-Proline + 0.2342 L-Asparagine + 0.003008 Co2+ + 0.4119 L-Valine + 0.2465 L-Threonine + 0.000223 10-Formyltetrahydrofolate + 0.000223 Chorismate + 0.000223 Riboflavin + 0.02561 dGTP + 0.007519 Mg + 0.006744 Spermidine + 0.2823 L-Isoleucine + 0.000223 5-Methyltetrahydrofolate + 0.02561 dCTP + 0.02481 TTP + 0.000223 Siroheme + 5.5e-05 Bactoprenyl diphosphate + 0.006767 Fe2+ + 0.006767 fe3 + 0.001345 two linked disacharide tripeptide murein units (uncrosslinked, middle of chain) + 0.000605 two disacharide linked murein units, tripeptide crosslinked tetrapeptide (A2pm->D-ala) (middle of chain) + 0.005381 two linked disacharide tetrapeptide murein units (uncrosslinked, middle of chain) + 0.005448 two disacharide linked murein units, tetrapeptide corsslinked tetrapeptide (A2pm->D-ala) (middle of chain) + 0.000673 three disacharide linked murein units (tetrapeptide crosslinked tetrapeptide (A2pm->D-ala) & tetrapeptide corsslinked tetrapeptide (A2pm->D-ala)) (middle of chain) -> 59.81 ADP + 58.8062 Phosphate + 0.7498 PPi + 59.81 H+ + Biomass  (cytosol)

16. 2,3-Diaminopropionate ammonia-lyase (rxn00144), EC 4.3.1.15
   H2O + H+ + 2,3-Diaminopropionate -> 2 NH3 + Pyruvate  (cytosol)

17. Cystathionine L-homocysteine-lyase (deaminating) (rxn00950), EC 4.4.1.8
   H2O + Cystathionine <-> NH3 + Pyruvate + Homocysteine  (cytosol)

18. 2-Acetolactate pyruvate-lyase (carboxylating) (rxn02185), EC 2.2.1.6
   TPP + ALCTT <-> Pyruvate + 2-Hydroxyethyl-ThPP  (cytosol)

19. (2S)-2-{[1-(R)-carboxyethyl]amino}pentanoate dehydrogenase (NAD+, (rxn02650), EC 1.5.1.28
   NADH + Pyruvate + H+ + L-Norvaline -> H2O + NAD + (2S)-2-{[1-(R)-Carboxyethyl]amino}pentanoate  (cytosol)

20. rxn05938, EC 1.2.7.1
   CoA + Pyruvate + Oxidizedferredoxin -> CO2 + Acetyl-CoA + H+ + Reducedferredoxin  (cytosol)

21. Acetyl-CoA:citrate CoA-transferase (rxn00972), EC 2.8.3.10
   Acetyl-CoA + Citrate <-> Acetate + (3S)-Citryl-CoA  (cytosol)

22. Acyl-CoA:acetate CoA-transferase (rxn05833), EC 2.8.3.8
   Acetate + Acyl-CoA <-> Acetyl-CoA + Alkanate  (cytosol)

23. Acetyl-CoA:maltose O-acetyltransferase (rxn01133), EC 2.3.1.79
   Acetyl-CoA + Maltose -> CoA + Acetyl-maltose  (cytosol)

24. Acetyl-CoA:kanamycin-B N6'-acetyltransferase (rxn01379), EC 2.3.1.82
   Acetyl-CoA + Bekanamycin -> CoA + H+ + N6'-Acetylkanamycin-B  (cytosol)

25. dTDP-4-acetamido-4,6-dideoxy-D-glucose:2-oxoglutarate (rxn01998), EC 2.6.1.33
   CoA + 2-Oxoglutarate + H+ + dTDP-4-acetamido-4,6-dideoxy-D-glucose <-> Acetyl-CoA + L-Glutamate + dTDP-4-oxo-6-deoxy-D-glucose  (cytosol)

26. Acyl-CoA:beta-D-galactoside 6-acetyltransferase (rxn06190), EC 2.3.1.18
   Acetyl-CoA + beta-D-Galactoside -> CoA + 6-Acetyl-beta-D-galactoside  (cytosol)

27. Acetyl-CoA:2-deoxystreptamine-antibiotic N3'-acetyltransferase (rxn06660), EC 2.3.1.81
   Acetyl-CoA + 2-Deoxystreptamine antibiotic -> CoA + N3'-Acetyl-2-deoxystreptamine antibiotic  (cytosol)

28. Acetyl-CoA:carbon-dioxide ligase (ADP-forming) (rxn06673), EC 6.4.1.2
   Acetyl-CoA + Carboxybiotin-carboxyl-carrier protein -> Malonyl-CoA + Holo-[carboxylase]  (cytosol)

29. biotin-carboxyl-carrier-protein:carbon-dioxide ligase (ADP-forming) (rxn06672), EC 6.3.4.14
   ATP + H2CO3 + Holo-[carboxylase] <-> ADP + Phosphate + H+ + Carboxybiotin-carboxyl-carrier protein  (cytosol)

30. D-glucose O-acetyltransferase (rxn08607), EC 2.3.1.79
   Acetyl-CoA + D-Glucose -> CoA + 6-Acetyl-D-glucose  (cytosol)

31. Acetyl-CoA:hexanoate-CoA transferase (rxn08733), EC 2.8.3.8
   Acetyl-CoA + Hexanoate <-> Acetate + Hexanoyl-CoA  (cytosol)

32. Acetate:citrate-(pro-3S)-lyase(thiol-form) ligase (AMP-forming) (rxn06694), EC 6.2.1.22
   ATP + Acetate + H+ + Citrate (pro-3S)-lyase (thiol form) <-> PPi + AMP + Citrate (pro-3S)-lyase (acetyl form)  (cytosol)

33. acetyl-CoA:phosphinothricin N-acetyltransferase (rxn14279), EC 2.3.1.183
   Acetyl-CoA + Phosphinothricin <-> CoA + N-Acetylphinothricin  (cytosol)

34. 10-Formyltetrahydrofolate:L-glutamate ligase (ADP-forming) (rxn01210), EC 6.3.2.12, 6.3.2.17
   ATP + L-Glutamate + 10-Formyltetrahydrofolate -> ADP + Phosphate + H+ + 10-Formyl-THF-L-glutamate  (cytosol)

35. 10-Formyltetrahydrofolyl L-glutamate:L-glutamate gamma-ligase (rxn06882), EC 6.3.2.17
   ATP + L-Glutamate + 10-Formyl-THF-L-glutamate -> ADP + Phosphate + H+ + 10-Formyl-THF-polyglutamate  (cytosol)

36. Aromatic-amino-acid:2-oxoglutarate aminotransferase (rxn02236), EC 2.6.1.57
   L-Glutamate + Aromatic oxo acid -> 2-Oxoglutarate + 3 H+ + Aromatic amino acid  (cytosol)

37. 4-Hydroxy-L-glutamate:2-oxoglutarate aminotransferase (rxn02339), EC 2.6.1.23, 2.6.1.1
   2-Oxoglutarate + 4-Hydroxy-L-glutamate <-> L-Glutamate + 4-Hydroxy-2-oxoglutarate  (cytosol)

38. L-Glutamate:ferredoxin oxidoreductase (transaminating) (rxn05760), EC 1.4.7.1
   2 L-Glutamate + Oxidizedferredoxin <-> 2-Oxoglutarate + L-Glutamine + 2 H+ + Reducedferredoxin  (cytosol)

39. rxn11732, EC 1.1.1.95
   NADH + 2-Oxoglutarate + H+ -> NAD + 2-Hydroxyglutarate  (cytosol)

40. Ferredoxin:NADP+ oxidoreductase (rxn05937), EC 1.18.1.2
   NADP + H+ + Reducedferredoxin <-> NADPH + Oxidizedferredoxin  (cytosol)

41. Reduced ferredoxin:H+ oxidoreductase (rxn05759), EC 1.12.7.2
   2 Oxidizedferredoxin + H2 -> 2 H+ + 2 Reducedferredoxin  (cytosol)

42. 2-oxobutanoate:ferredoxin 2-oxidoreductase (CoA-propionylating) (rxn05940), EC 1.2.7.1, 1.2.7.2
   CoA + 2-Oxobutyrate + Oxidizedferredoxin <-> CO2 + H+ + Propionyl-CoA + Reducedferredoxin  (cytosol)

43. Ferredoxin:NAD oxidoreductase (rxn06990), EC 1.18.1.3
   NADH + Oxidizedferredoxin -> NAD + H+ + Reducedferredoxin  (cytosol)

44. Phosphoenolpyruvate:protein-L-histidine N-pros-phosphotransferase (rxn06200), EC 2.7.3.9
   Pyruvate + H+ + Protein N-pros-phosphohistidine -> Phosphoenolpyruvate + Protein histidine  (cytosol)

45. CTP:pyruvate O2-phosphotransferase (rxn00411), EC 2.7.1.40
   Phosphoenolpyruvate + CDP -> Pyruvate + CTP  (cytosol)

46. PDH2 (rxn10951), EC 1.2.7.1
   CoA + Pyruvate + FMN + H+ -> CO2 + Acetyl-CoA + FMNH2  (cytosol)

47. TMDSf (rxn11007), EC 2.1.1.45
   5-10-Methylenetetrahydrofolate + dUMP + FMNH2 <-> FMN + Tetrahydrofolate + dTMP  (cytosol)

48. 5,6,7,8-Tetrahydrofolate:NAD+ oxidoreductase (rxn00685), EC 1.5.1.3
   NAD + Tetrahydrofolate -> NADH + 3 H+ + Folate  (cytosol)

49. 5,6,7,8-Tetrahydrofolate:NADP+ oxidoreductase (rxn00687), EC 1.5.1.3
   NADP + Tetrahydrofolate -> NADPH + 3 H+ + Folate  (cytosol)

50. 4-oxalcitromalate aldolase (rxn12707), EC 4.1.3.17
   4-oxalcitromalate <-> Pyruvate + Oxaloacetate  (cytosol)

51. rxn90004, EC 2.7.1.40
   Pyruvate + dCTP <-> Phosphoenolpyruvate + dCDP  (cytosol)

52. UTP:pyruvate O2-phosphotransferase (rxn00460), EC 2.7.1.40
   UDP + Phosphoenolpyruvate -> Pyruvate + UTP  (cytosol)

53. rxn90005, EC 2.7.1.40
   Pyruvate + TTP <-> Phosphoenolpyruvate + dTDP  (cytosol)

54. ITP:pyruvate O2-phosphotransferase (rxn00517), EC 2.7.1.40
   Phosphoenolpyruvate + IDP -> Pyruvate + ITP  (cytosol)

55. ITP:D-fructose-6-phosphate 1-phosphotransferase (rxn00557), EC 2.7.1.11
   ITP + D-fructose-6-phosphate -> IDP + D-fructose-1,6-bisphosphate  (cytosol)

56. adentylate kinase (ITP) (rxn08067), EC 2.7.4.3
   AMP + ITP <-> ADP + IDP  (cytosol)

57. ITP:Sedoheptulose 7-phosphate 1-phosphotransferase (rxn01348), EC 2.7.1.11
   ITP + Sedoheptulose7-phosphate -> IDP + Sedoheptulose 1,7-bisphosphate  (cytosol)

58. UTP:D-fructose-6-phosphate 1-phosphotransferase (rxn00556), EC 2.7.1.11
   UTP + D-fructose-6-phosphate -> UDP + D-fructose-1,6-bisphosphate  (cytosol)

59. UTP:Sedoheptulose 7-phosphate 1-phosphotransferase (rxn01347), EC 2.7.1.11
   UTP + Sedoheptulose7-phosphate -> UDP + Sedoheptulose 1,7-bisphosphate  (cytosol)

60. UDP-N-acetylglucosamine diphosphorylase (rxn09486), EC 2.7.7.23
   UTP + N-Acetyl-D-glucosamine1-phosphate <-> PPi + UDP-N-acetyl-D-galactosamine  (cytosol)

61. UDP-N-acetyl-D-galactosamine pyrophosphohydrolase (periplasm) (rxn09340), EC 3.6.1.45
   H2O + UDP-N-acetyl-D-galactosamine -> UMP + N-Acetyl-D-galactosamine 1-phosphate  (cytosol)

62. UDPMurAc(oyl-L-Ala-D-gamma-Glu-L-Lys-D-Ala-D-Ala):undecaprenyl- (rxn03902), EC 2.7.8.13
   Undecaprenylphosphate + UDP-N-acetylmuramoyl-L-alanyl-D-glutamyl-L-lysyl-D-alanyl-D-alanine <-> UMP + N-acetylmuramoyl-L-alanyl-D-glutamyl-L-lysyl-D-alanyl-D-alanine-diphosphoundecaprenol  (cytosol)

63. UDP-N-acetylglucosamine-N-acetylmuramyl-(pentapeptide)pyrophosphoryl-undecaprenol N-acetylglucosamine transferase (rxn03405), EC 2.4.1.227
   UDP-N-acetylglucosamine + N-acetylmuramoyl-L-alanyl-D-glutamyl-L-lysyl-D-alanyl-D-alanine-diphosphoundecaprenol <-> UDP + Undecaprenyl-diphospho-N-acetylmuramoyl-(N-acetylglucosamine)-L-alanyl-D-glutamyl-L-lysyl-D-alanyl-D-alanine  (cytosol)

64. Undecaprenyl-diphospho-N-acetylmuramoyl-(N-acetylglucosamine)- (rxn03406), EC 6.3.1.2
   ATP + NH3 + Undecaprenyl-diphospho-N-acetylmuramoyl-(N-acetylglucosamine)-L-alanyl-D-glutamyl-L-lysyl-D-alanyl-D-alanine -> ADP + Phosphate + H+ + Undecaprenyl-diphospho-N-acetylmuramoyl-(N-acetylglucosamine)-L-alanyl-D-glutaminyl-L-lysyl-D-alanyl-D-alanine  (cytosol)

65. L-Alanyl-tRNA:UDP-N-acetylmuramoyl-L-alanyl-D-glutamyl-L-lysyl-D- (rxn06836), EC 2.3.2.10
   Undecaprenyl-diphospho-N-acetylmuramoyl-(N-acetylglucosamine)-L-alanyl-D-glutaminyl-L-lysyl-D-alanyl-D-alanine + 5 Glycyl-tRNA(Gly) -> 5 H+ + Undecaprenyl-diphospho-N-acetylmuramoyl-(N-acetylglucosamine)-L- alanyl-D-glutaminyl-L-lysyl-(glycyl)5-D-alanyl-D-alanine + 5 tRNA(Gly)  (cytosol)

66. L-Alanyl-tRNA:UDP-N-acetylmuramoyl-L-alanyl-D-glutamyl-L-lysyl-D- (rxn06837), EC 2.3.2.10
   4 H+ + Undecaprenyl-diphospho-N-acetylmuramoyl-(N-acetylglucosamine)-L- alanyl-D-isoglutaminyl-L-lysyl-(glycyl)5-D-alanyl-D-alanine + 5 tRNA(Gly) -> Undecaprenyl-diphospho-N-acetylmuramoyl-(N-acetylglucosamine)-L-alanyl-D-isoglutaminyl-L-lysyl-D-alanyl-D-alanine + 5 Glycyl-tRNA(Gly)  (cytosol)

67. L-Alanyl-tRNA:UDP-N-acetylmuramoyl-L-alanyl-D-glutamyl-L-lysyl-D- (rxn06838), EC 2.3.2.10
   Undecaprenyl-diphospho-N-acetylmuramoyl-(N-acetylglucosamine)-L-alanyl-D-glutaminyl-meso-2,6-diaminopimeloyl-D-alanyl-D-alanine + 5 Glycyl-tRNA(Gly) -> 5 H+ + Undecaprenyl-diphospho-N-acetylmuramoyl-(N-acetylglucosamine)-L- alanyl-D-glutaminyl-meso-2,6-diaminopimeloyl-(glycyl)5-D-alanyl-D- alanine + 5 tRNA(Gly)  (cytosol)

68. L-aspartate:NAD+ oxidoreductase (deaminating) (rxn04952), EC 1.4.1.21
   NADH + NH3 + Oxaloacetate + H+ -> H2O + NAD + L-Aspartate  (cytosol)

69. L-aspartate:NADP+ oxidoreductase (deaminating) (rxn04953), EC 1.4.1.21
   NADPH + NH3 + Oxaloacetate + H+ -> H2O + NADP + L-Aspartate  (cytosol)

70. CTP:D-fructose-6-phosphate 1-phosphotransferase (rxn00554), EC 2.7.1.11
   CTP + D-fructose-6-phosphate -> CDP + D-fructose-1,6-bisphosphate  (cytosol)

71. CTP:Sedoheptulose 7-phosphate 1-phosphotransferase (rxn01346), EC 2.7.1.11
   CTP + Sedoheptulose7-phosphate -> CDP + Sedoheptulose 1,7-bisphosphate  (cytosol)

72. CDP-diacylglycerol synthetase (n-C12:0) (rxn08306), EC 2.7.7.41
   CTP + 1,2-didodecanoyl-sn-glycerol 3-phosphate <-> PPi + CDP-1,2-didodecanoylglycerol  (cytosol)

73. Phosphatidylglycerol synthase (n-C12:0) (rxn09108), EC 2.7.8.5
   Glycerol-3-phosphate + CDP-1,2-didodecanoylglycerol <-> CMP + Phosphatidylglycerophosphate didodecanoyl  (cytosol)

74. CDP-diacylglycerol synthetase (n-C14:0) (rxn08307), EC 2.7.7.41
   CTP + 1,2-ditetradecanoyl-sn-glycerol 3-phosphate <-> PPi + CDP-1,2-ditetradecanoylglycerol  (cytosol)

75. Phosphatidylglycerol synthase (n-C14:0) (rxn09109), EC 2.7.8.5
   Glycerol-3-phosphate + CDP-1,2-ditetradecanoylglycerol <-> CMP + Phosphatidylglycerophosphate ditetradecanoyl  (cytosol)

76. CDP-diacylglycerol synthetase (n-C14:1) (rxn08308), EC 2.7.7.41
   CTP + 1,2-ditetradec-7-enoyl-sn-glycerol 3-phosphate <-> PPi + CDP-1,2-ditetradec-7-enoylglycerol  (cytosol)

77. Phosphatidylglycerol synthase (n-C14:1) (rxn09110), EC 2.7.8.5
   Glycerol-3-phosphate + CDP-1,2-ditetradec-7-enoylglycerol <-> CMP + Phosphatidylglycerophosphate ditetradec-7-enoyl  (cytosol)

78. CDP-diacylglycerol synthetase (n-C16:0) (rxn08309), EC 2.7.7.41
   CTP + 1,2-dihexadecanoyl-sn-glycerol 3-phosphate <-> PPi + CDP-1,2-dihexadecanoylglycerol  (cytosol)

79. Phosphatidylglycerol synthase (n-C16:0) (rxn09111), EC 2.7.8.5
   Glycerol-3-phosphate + CDP-1,2-dihexadecanoylglycerol -> CMP + Phosphatidylglycerophosphate dihexadecanoyl  (cytosol)

80. CDP-diacylglycerol synthetase (n-C16:1) (rxn08310), EC 2.7.7.41
   CTP + 1,2-dihexadec-9-enoyl-sn-glycerol 3-phosphate <-> PPi + CDP-1,2-dihexadec-9-enoylglycerol  (cytosol)

81. Phosphatidylglycerol synthase (n-C16:1) (rxn09112), EC 2.7.8.5
   Glycerol-3-phosphate + CDP-1,2-dihexadec-9-enoylglycerol <-> CMP + Phosphatidylglycerophosphate dihexadec-9-enoyl  (cytosol)

82. CDP-diacylglycerol synthetase (n-C18:0) (rxn08311), EC 2.7.7.41
   CTP + 1,2-dioctadecanoyl-sn-glycerol 3-phosphate <-> PPi + CDP-1,2-dioctadecanoylglycerol  (cytosol)

83. Phosphatidylglycerol synthase (n-C18:0) (rxn09113), EC 2.7.8.5
   Glycerol-3-phosphate + CDP-1,2-dioctadecanoylglycerol <-> CMP + Phosphatidylglycerophosphate dioctadecanoyl  (cytosol)

84. CDP-diacylglycerol synthetase (n-C18:1) (rxn08312), EC 2.7.7.41
   CTP + 1,2-dioctadec-11-enoyl-sn-glycerol 3-phosphate <-> PPi + CDP-1,2-dioctadec-11-enoylglycerol  (cytosol)

85. Phosphatidylglycerol synthase (n-C18:1) (rxn09114), EC 2.7.8.5
   Glycerol-3-phosphate + CDP-1,2-dioctadec-11-enoylglycerol <-> CMP + Phosphatidylglycerophosphate dioctadec-11-enoyl  (cytosol)

86. ribonucleoside-triphosphate reductase (CTP) (flavodoxin) (rxn09237)
   CTP + flavodoxin (reduced) <-> H2O + dCTP + flavodoxin (oxidized)  (cytosol)

87. flavodoxin reductase (NADPH) (rxn08519), EC 1.18.1.2
   NADPH + H+ + flavodoxin (oxidized) <-> NADP + flavodoxin (reduced)  (cytosol)

88. ribonucleoside-triphosphate reductase (ATP) (flavodoxin) (rxn09235)
   ATP + flavodoxin (reduced) <-> H2O + dATP + flavodoxin (oxidized)  (cytosol)

89. rxn90003, EC 2.7.2.3
   H+ + dATP + 3-Phosphoglycerate <-> dADP + 1,3-Bisphospho-D-glycerate  (cytosol)

90. 3-Phospho-D-glyceroyl phosphate phosphohydrolase (rxn01103), EC 3.6.1.7
   H2O + 1,3-Bisphospho-D-glycerate -> Phosphate + 2 H+ + 3-Phosphoglycerate  (cytosol)

91. rxn90002, EC 2.7.2.3
   H+ + 3-Phosphoglycerate + dGTP <-> 1,3-Bisphospho-D-glycerate + dGDP  (cytosol)

92. mevalonate kinase (ctp) (rxn09616), EC 2.7.1.36
   CTP + Mevalonic acid -> CDP + 5-phosphomevalonate  (cytosol)

93. phosphopantothenate-cysteine ligase (rxn10003), EC 6.3.2.5
   CTP + L-Cysteine + 4-phosphopantothenate -> Phosphate + H+ + CDP + (R)-4'-Phosphopantothenoyl-L-cysteine  (cytosol)

94. isoheptadecanoyl-phosphatidate cytidylyltransferase (rxn10220), EC 2.7.7.41
   CTP + 1,2-diisoheptadecanoyl-sn-glycerol 3-phosphate <-> PPi + CDP-1,2-diisoheptadecanoylglycerol  (cytosol)

95. isoheptadecanoyl-CDPdiacylglycerol:sn-glycerol-3-phosphate 3-phosphatidyltransferase (rxn10259), EC 2.7.8.5
   Glycerol-3-phosphate + CDP-1,2-diisoheptadecanoylglycerol -> CMP + Diisoheptadecanoylphosphatidylglycerophosphate  (cytosol)

96. anteisoheptadecanoyl-phosphatidate cytidylyltransferase (rxn10221), EC 2.7.7.41
   CTP + 1,2-dianteisoheptadecanoyl-sn-glycerol 3-phosphate <-> PPi + CDP-1,2-dianteisoheptadecanoylglycerol  (cytosol)

97. anteisoheptadecanoyl-CDPdiacylglycerol:sn-glycerol-3-phosphate 3-phosphatidyltransferase (rxn10260), EC 2.7.8.5
   Glycerol-3-phosphate + CDP-1,2-dianteisoheptadecanoylglycerol -> CMP + Dianteisoheptadecanoylphosphatidylglycerophosphate  (cytosol)

98. isotetradecanoyl-phosphatidate cytidylyltransferase (rxn10222), EC 2.7.7.41
   CTP + 1,2-diisotetradecanoyl-sn-glycerol 3-phosphate <-> PPi + CDP-1,2-diisotetradecanoylglycerol  (cytosol)

99. isotetradecanoyl-CDPdiacylglycerol:sn-glycerol-3-phosphate 3-phosphatidyltransferase (rxn10261), EC 2.7.8.5
   Glycerol-3-phosphate + CDP-1,2-diisotetradecanoylglycerol -> CMP + Diisotetradecanoylphosphatidylglycerophosphate  (cytosol)

100. isopentadecanoyl-phosphatidate cytidylyltransferase (rxn10223), EC 2.7.7.41
   CTP + 1,2-diisopentadecanoyl-sn-glycerol 3-phosphate <-> PPi + CDP-1,2-diisopentadecanoylglycerol  (cytosol)

101. isopentadecanoyl-CDPdiacylglycerol:sn-glycerol-3-phosphate 3-phosphatidyltransferase (rxn10262), EC 2.7.8.5
   Glycerol-3-phosphate + CDP-1,2-diisopentadecanoylglycerol -> CMP + Diisopentadecanoylphosphatidylglycerophosphate  (cytosol)

102. anteisopentadecanoyl-phosphatidate cytidylyltransferase (rxn10224), EC 2.7.7.41
   CTP + 1,2-dianteisopentadecanoyl-sn-glycerol 3-phosphate <-> PPi + CDP-1,2-dianteisopentadecanoylglycerol  (cytosol)

103. anteisopentadecanoyl-CDPdiacylglycerol:sn-glycerol-3-phosphate 3-phosphatidyltransferase (rxn10263), EC 2.7.8.5
   Glycerol-3-phosphate + CDP-1,2-dianteisopentadecanoylglycerol -> CMP + Dianteisopentadecanoylphosphatidylglycerophosphate  (cytosol)

104. isohexadecanoyl-phosphatidate cytidylyltransferase (rxn10225), EC 2.7.7.41
   CTP + 1,2-diisohexadecanoyl-sn-glycerol 3-phosphate <-> PPi + CDP-1,2-diisohexadecanoylglycerol  (cytosol)

105. isohexadecanoyl-CDPdiacylglycerol:sn-glycerol-3-phosphate 3-phosphatidyltransferase (rxn10264), EC 2.7.8.5
   Glycerol-3-phosphate + CDP-1,2-diisohexadecanoylglycerol -> CMP + Diisohexadecanoylphosphatidylglycerophosphate  (cytosol)

106. (S)-2-Aceto-2-hydroxybutanoate pyruvate-lyase (carboxylating) (rxn03194), EC 2.2.1.6
   2-Oxobutyrate + 2-Hydroxyethyl-ThPP -> TPP + 2-Aceto-2-hydroxybutanoate  (cytosol)

107. D-xylulose-5-phosphate:thiamin diphosphate (rxn04676), EC 2.2.1.1, 2.2.1.3
   TPP + D-Xylulose5-phosphate <-> Glyceraldehyde3-phosphate + 2-(1,2-Dihydroxyethyl)-TPP  (cytosol)

108. D-Sedoheptulose-7-phosphate:thiamin diphosphate (rxn04678), EC 2.2.1.1
   TPP + Sedoheptulose7-phosphate <-> ribose-5-phosphate + 2-(1,2-Dihydroxyethyl)-TPP  (cytosol)

109. Acetamide amidohydrolase (rxn00231), EC 3.5.1.4
   H2O + Acetamide -> NH3 + Acetate  (cytosol)

110. ATP:D-fructose 6-phosphotransferase (rxn00547), EC 2.7.1.1, 2.7.1.4
   ATP + D-Fructose -> ADP + D-fructose-6-phosphate  (cytosol)

111. Pyrophosphate:D-fructose-6-phosphate 1-phosphotransferase (rxn00551), EC 2.7.1.90
   PPi + D-fructose-6-phosphate -> Phosphate + H+ + D-fructose-1,6-bisphosphate  (cytosol)

112. D-Glucose-6-phosphate ketol-isomerase (rxn00558), EC 5.3.1.9
   D-glucose-6-phosphate <-> D-fructose-6-phosphate  (cytosol)

113. D-Mannose-6-phosphate ketol-isomerase (rxn00559), EC 5.3.1.8
   D-mannose-6-phosphate <-> D-fructose-6-phosphate  (cytosol)

114. trans-1,2-dihydrobenzene-1,2-diol:NADP+ oxidoreductase (rxn00585), EC 1.3.1.20
   NADP + trans-1,2-Dihydrobenzene-1,2-diol -> NADPH + H+ + Catechol  (cytosol)

115. 6-Phospho-beta-D-glucosyl-(1,4)-D-gluxose glucohydrolase (rxn00608), EC 3.2.1.86
   H2O + cellobiose 6-phoshate -> D-Glucose + D-glucose-6-phosphate  (cytosol)

116. Amylomaltase (maltohexaose) (rxn08129), EC 2.4.1.25
   Maltose + Maltohexaose <-> D-Glucose + Maltoheptaose  (cytosol)

117. Glucokinase (rxn09502), EC 2.7.1.2
   ATP + D-Glucose -> ADP + beta-D-Glucose 6-phosphate  (cytosol)

118. beta-glucosidase (methyl-alpha-D-glucoside) (rxn09978), EC 3.2.1.21
   H2O + alpha-Methyl-D-glucoside <-> D-Glucose + Methanol  (cytosol)

119. beta-glucosidase (rxn09979), EC 3.2.1.21
   H2O + beta-Methylglucoside <-> D-Glucose + Methanol  (cytosol)

120. Protein-L-glutamate-O4-methyl-ester acylhydrolase (rxn06196), EC 3.1.1.61
   H2O + Protein glutamate methyl ester <-> H+ + Methanol + Protein glutamate  (cytosol)

121. S-Adenosyl-L-methionine:protein-L-glutamate O-methyltransferase (rxn06195), EC 2.1.1.80
   S-Adenosyl-L-methionine + Protein glutamate -> S-Adenosyl-homocysteine + Protein glutamate methyl ester  (cytosol)

122. Glycerophosphodiester glycerophosphohydrolase (rxn00622), EC 3.1.4.46
   H2O + Glycerophosphodiester -> Alcohol + Glycerol-3-phosphate  (cytosol)

123. thiol-containing-reductant:hydroperoxide oxidoreductase (rxn12013), EC 1.11.1.15
   H2O + Alcohol + R-S-S-R -> 2 RSH + ROOH  (cytosol)

124. thiol-containing-reductant:hydroperoxide oxidoreductase (rxn07199), EC 1.11.1.15
   2 RSH + ROOH <-> H2O + ROH + R-S-S-R  (cytosol)

125. G3POA_BS (rxn05269), EC 2.3.1.15
   Glycerol-3-phosphate + 0.1 Palmitoyl-CoA + 0.03 strcoa + 0.03 Myristoyl-CoA + 0.07 fa11coa + 0.17 fa12coa + 0.01 fa1coa + 0.2 fa3coa + 0.34 fa4coa + 0.05 fa6coa <-> CoA + 0.01 1ag3p_BS  (cytosol)

126. glycerol-3-phosphate O-acyltransferase (rxn10410), EC 2.3.1.15
   Glycerol-3-phosphate + 0.1 Palmitoyl-CoA + 0.03 strcoa + 0.03 Myristoyl-CoA + 0.07 Iso-C17:0 CoA + 0.17 Anteiso-C17:0 CoA + 0.01 Iso-C14:0 CoA + 0.2 Iso-C15:0 CoA + 0.34 Anteiso-C15:0 CoA + 0.05 Iso-C16:0 CoA <-> CoA + 0.01 1ag3p_BS  (cytosol)

127. glycerol-3-phosphate acyltransferase (C12:0) (rxn08546), EC 2.3.1.15
   Glycerol-3-phosphate + Dodecanoyl-ACP -> ACP + 1-dodecanoyl-sn-glycerol 3-phosphate  (cytosol)

128. tetradecanoyl-ACP:[acyl-carrier-protein] transferase (rxn05457), EC 2.3.1.1
   CoA + Myristoyl-ACP <-> Myristoyl-CoA + ACP  (cytosol)

129. myristoyl-glycerol-3-phosphate O-acyltransferase (rxn10203), EC 2.3.1.15
   Glycerol-3-phosphate + Myristoyl-CoA -> CoA + 1-tetradecanoyl-sn-glycerol 3-phosphate  (cytosol)

130. 1-tetradecanoyl-sn-glycerol 3-phosphate O-acyltransferase (n-C14:0) (rxn08084), EC 2.3.1.51
   Myristoyl-ACP + 1-tetradecanoyl-sn-glycerol 3-phosphate -> ACP + 1,2-ditetradecanoyl-sn-glycerol 3-phosphate  (cytosol)

131. 1-tetradec-7-enoyl-sn-glycerol 3-phosphate O-acyltransferase (n-C14:1) (rxn08085), EC 2.3.1.51
   Tetradecenoyl-ACP + 1-tetradec-7-enoyl-sn-glycerol 3-phosphate <-> ACP + 1,2-ditetradec-7-enoyl-sn-glycerol 3-phosphate  (cytosol)

132. 1-octadec-7-enoyl-sn-glycerol 3-phosphate O-acyltransferase (n-C18:1) (rxn08089), EC 2.3.1.51
   Octadecenoyl-ACP + 1-octadec-11-enoyl-sn-glycerol 3-phosphate <-> ACP + 1,2-dioctadec-11-enoyl-sn-glycerol 3-phosphate  (cytosol)

133. glycerol-3-phosphate acyltransferase (C14:1) (rxn08548), EC 2.3.1.15
   Glycerol-3-phosphate + Tetradecenoyl-ACP <-> ACP + 1-tetradec-7-enoyl-sn-glycerol 3-phosphate  (cytosol)

134. glycerol-3-phosphate acyltransferase (C18:1) (rxn08552), EC 2.3.1.15
   Glycerol-3-phosphate + Octadecenoyl-ACP <-> ACP + 1-octadec-11-enoyl-sn-glycerol 3-phosphate  (cytosol)

135. Lysophospholipase L1 (2-acylglycerophosphotidate, n-C18:1) (periplasm) (rxn08802), EC 3.1.1.5
   H2O + 1-octadec-11-enoyl-sn-glycerol 3-phosphate -> H+ + Glycerol-3-phosphate + octadecenoate  (cytosol)

136. glycerol-3-phosphate acyltransferase (C14:0) (rxn08547), EC 2.3.1.15
   Glycerol-3-phosphate + Myristoyl-ACP -> ACP + 1-tetradecanoyl-sn-glycerol 3-phosphate  (cytosol)

137. Lysophospholipase L1 (2-acylglycerophosphotidate, n-C14:0) (periplasm) (rxn08797), EC 3.1.1.5
   H2O + 1-tetradecanoyl-sn-glycerol 3-phosphate -> H+ + Glycerol-3-phosphate + Myristic acid  (cytosol)

138. glycerol-3-phosphate acyltransferase (C16:0) (rxn08549), EC 2.3.1.15
   Glycerol-3-phosphate + Palmitoyl-ACP -> ACP + 1-hexadecanoyl-sn-glycerol 3-phosphate  (cytosol)

139. 1-hexadecanoyl-sn-glycerol 3-phosphate O-acyltransferase (n-C16:0) (rxn08086), EC 2.3.1.51
   Palmitoyl-ACP + 1-hexadecanoyl-sn-glycerol 3-phosphate -> ACP + 1,2-dihexadecanoyl-sn-glycerol 3-phosphate  (cytosol)

140. Lysophospholipase L1 (2-acylglycerophosphotidate, n-C16:0) (periplasm) (rxn08799), EC 3.1.1.5
   H2O + 1-hexadecanoyl-sn-glycerol 3-phosphate -> H+ + Glycerol-3-phosphate + Palmitate  (cytosol)

141. glycerol-3-phosphate acyltransferase (C16:1) (rxn08550), EC 2.3.1.15
   Glycerol-3-phosphate + Hexadecenoyl-ACP -> ACP + 1-hexadec-9-enoyl-sn-glycerol 3-phosphate  (cytosol)

142. 1-hexadec-7-enoyl-sn-glycerol 3-phosphate O-acyltransferase (n-C16:1) (rxn08087), EC 2.3.1.51
   Hexadecenoyl-ACP + 1-hexadec-9-enoyl-sn-glycerol 3-phosphate -> ACP + 1,2-dihexadec-9-enoyl-sn-glycerol 3-phosphate  (cytosol)

143. Lysophospholipase L1 (2-acylglycerophosphotidate, n-C16:1) (periplasm) (rxn08800), EC 3.1.1.5
   H2O + 1-hexadec-9-enoyl-sn-glycerol 3-phosphate -> H+ + Glycerol-3-phosphate + hexadecenoate  (cytosol)

144. glycerol-3-phosphate acyltransferase (C18:0) (rxn08551), EC 2.3.1.15
   Glycerol-3-phosphate + Octadecanoyl-ACP -> ACP + 1-octadecanoyl-sn-glycerol 3-phosphate  (cytosol)

145. 1-octadecanoyl-sn-glycerol 3-phosphate O-acyltransferase (n-C18:0) (rxn08088), EC 2.3.1.51
   Octadecanoyl-ACP + 1-octadecanoyl-sn-glycerol 3-phosphate -> ACP + 1,2-dioctadecanoyl-sn-glycerol 3-phosphate  (cytosol)

146. Lysophospholipase L1 (2-acylglycerophosphotidate, n-C18:0) (periplasm) (rxn08801), EC 3.1.1.5
   H2O + 1-octadecanoyl-sn-glycerol 3-phosphate -> H+ + Glycerol-3-phosphate + ocdca  (cytosol)

147. palmitoyl-glycerol-3-phosphate O-acyltransferase (rxn10202), EC 2.3.1.15
   Glycerol-3-phosphate + Palmitoyl-CoA -> CoA + 1-hexadecanoyl-sn-glycerol 3-phosphate  (cytosol)

148. palmitoyl-1-acylglycerol-3-phosphate O-acyltransferase (rxn10211), EC 2.3.1.51
   Palmitoyl-CoA + 1-hexadecanoyl-sn-glycerol 3-phosphate -> CoA + 1,2-dihexadecanoyl-sn-glycerol 3-phosphate  (cytosol)

149. isoheptadecanoyl-glycerol-3-phosphate O-acyltransferase (rxn10205), EC 2.3.1.15
   Glycerol-3-phosphate + fa11coa -> CoA + 1-isoheptadecanoyl-sn-glycerol 3-phosphate  (cytosol)